Organism: Danio rerio

Inferred computationally, by protein orthology, from the curated human pathway; names of forms and residue numbers follow that pathway's proteins.

Steps, following the curated links (steps without a link are placed after those that make their inputs):

Step 1. TTR:RBP:atROL binds to STRA6 receptor
STRA6 [plasma membrane] + TTR:RBP4:atROL [extracellular region] -> TTR:RBP4:atROL:STRA6 [plasma membrane]
Where:
  TTR:RBP4:atROL = complex of RBP4:atROL, TTR tetramer
  RBP4:atROL = complex of atROL, RBP4(19-201) (rbp4)
  atROL = all-trans-retinol
  TTR tetramer = complex of 4 TTR
  TTR:RBP4:atROL:STRA6 = complex of STRA6, TTR:RBP4:atROL
Evidence (PubMed): 17255476, 22665496
Next: step 2

Step 2. STRA6 transports atROL from extracellular region to cytosol
TTR:RBP4:atROL:STRA6 [plasma membrane] -> TTR:RBP4:STRA6 [plasma membrane] + atROL [cytosol]
Where:
  TTR:RBP4:STRA6 = complex of STRA6, RBP4(19-201) (rbp4), TTR tetramer
Evidence (PubMed): 19309693, 21774515, 17255476, 22665496
Next: step 3
Leads on, in another pathway, to: Multiple RDHs convert atROL into atRAL; ADH1A,1C,4 oxidise atROL to atRAL in vitro

Step 3. atROL binds RBP1 to form RBP1:atROL
atROL + rbp1.1 -> RBP1:atROL
Location: cytosol
Where:
  RBP1:atROL = complex of atROL, rbp1.1
Evidence (PubMed): 11274389
Next: step 4

Step 4. LRAT esterifies all-trans-retinol in RPE
RBP1:atROL [cytosol] + RCOO- [plasma membrane] -> atRE [lipid droplet] + rbp1.1 [cytosol]
Enzyme or catalyst: LRAT (lratb.1) [endoplasmic reticulum membrane], O-palmitoyltransferase activity (EC 2.3.1)
Where:
  RCOO- = fatty acid anion
  atRE = all-trans-retinyl ester
Evidence (PubMed): 9920938, 21774515, 15314061
Next: step 5

Step 5. RPE65 isomero-hydrolyses atREs to 11cROL
atRE [lipid droplet] + H2O [cytosol] -> H+ [cytosol] + 11cROL [cytosol] + RCOO- [lipid droplet]
Enzyme or catalyst: rpe65a {N-palmitoyl-L-cysteine at 112} [plasma membrane], all-trans-retinyl-palmitate hydrolase, 11-cis retinol forming activity (EC 3.1.1.64)
Where:
  11cROL = 11-cis-retinol
Evidence (PubMed): 19049981, 21493626
Next: step 6

Step 6. 11cROL binds to RLBP1 to form RLBP1:11cROL
rlbp1b + 11cROL -> RLBP1:11cROL
Location: cytosol
Where:
  RLBP1:11cROL = complex of rlbp1b, 11cROL
Evidence (PubMed): 9541407, 7929238
Next: step 8, step 7

Step 7. RDH10,11 oxidise 11cROL to 11cRAL
NADP+ + RLBP1:11cROL -> RLBP1:11cRAL + NADPH + H+
Location: cytosol
Enzyme or catalyst: RDH10,11 [endoplasmic reticulum membrane], all-trans-retinol dehydrogenase (NADP+) activity (EC 1.1.1.300)
Where:
  RLBP1:11cRAL = complex of 11cRAL, rlbp1b
  11cRAL = 11-cis-retinal
  RDH10,11 = any of RDH10 (rdh10a), rdh12
Evidence (PubMed): 12407145, 12036956
Next: step 9

Step 8. RDH5 oxidises 11cROL to 11cRAL
RLBP1:11cROL + NAD -> NADH + RLBP1:11cRAL + H+
Location: cytosol
Enzyme or catalyst: RDH5(1-318)-like Proteins [endoplasmic reticulum membrane], all-trans-retinol dehydrogenase (NAD+) activity (EC 1.1.1.105)
Where:
  RDH5(1-318)-like Proteins = any of RDH5, Homologues of DHRS9
  Homologues of DHRS9 = any of rdh1, DHRS9
Evidence (PubMed): 10617778, 8884265
Next: step 9

Step 9. RLBP1:11cRAL dissociates
RLBP1:11cRAL -> rlbp1b + 11cRAL
Location: cytosol
Evidence (PubMed): 2542268, 3170584

Step 10. 11-cis-retinal binds to rhodopsin
RHO [photoreceptor disc membrane] + 11cRAL [cytosol] -> 11c-retinyl-RHO [photoreceptor disc membrane] + H2O [cytosol]
Where:
  11c-retinyl-RHO: with N6-(11-cis)-retinylidene-L-lysine at 296
Evidence (PubMed): 8105993, 6589631, 12177057
Next: step 11

Step 11. Rhodopsin activation
11c-retinyl-RHO [photoreceptor disc membrane] + Photon [extracellular region] -> at-retinyl-RHO [photoreceptor disc membrane]
Where:
  at-retinyl-RHO: with N6-retinylidene-L-lysine at 296
Evidence (PubMed): 5315589, 1925597, 6342691, 20192770, 6679757, 6589631, 6512705, 6288450
Leads on, in another pathway, to: GRK1,4,7 phosphorylate MII to p-MII

Step 12. ABCA4 mediates atRAL transport
atRAL [photoreceptor disc membrane] + ATP [cytosol] + H2O [cytosol] -> Pi [cytosol] + atRAL [cytosol] + ADP [cytosol]
Enzyme or catalyst: abca4b [photoreceptor disc membrane], retinol transmembrane transporter activity
Where:
  atRAL = all-trans-retinal
Evidence (PubMed): 10075733, 11123914, 9490294
Next: step 13

Step 13. RDH12 reduces atRAL to atROL
NADPH + atRAL + H+ -> atROL + NADP+
Location: cytosol
Enzyme or catalyst: Homologues of RDH12 [photoreceptor inner segment membrane], all-trans-retinol dehydrogenase (NADP+) activity (EC 1.1.1.300)
Where:
  Homologues of RDH12 = any of si:dkey-73n8.3, RDH12
Evidence (PubMed): 15865448

Step 14. CYP4V2 omega-hydroxylates DHA to HDoHE
NADPH [cytosol] + DHA [endoplasmic reticulum membrane] + H+ [cytosol] + O2 [cytosol] -> NADP+ [cytosol] + HDoHE [endoplasmic reticulum membrane] + H2O [cytosol]
Enzyme or catalyst: Homologues of CYP4V2 [endoplasmic reticulum membrane], oxidoreductase activity, acting on paired donors, with incorporation or reduction of molecular oxygen, NAD(P)H as one donor, and incorporation of one atom of oxygen (EC 1.14.13)
Where:
  DHA = (4Z,7Z,10Z,13Z,16Z,19Z)-docosahexaenoate
  HDoHE = (4Z,7Z,10Z,13Z,16Z,19Z)-22-hydroxydocosahexaenoate
  Homologues of CYP4V2 = any of CYP4V2 (cyp4v2b), CYP4V2 (cyp4v2a)
Evidence (PubMed): 22772592, 15042513, 19661213

Members (17): A0A286Y8B5, abca4b, cyp4v2a, cyp4v2b, dhrs9, lratb.1, rbp1.1, rbp4, rdh10a, rdh12, rdh5, rho, rlbp1b, rpe65a, si:dkey-73n8.3, stra6, ttr

These steps make up the pathway: The canonical retinoid cycle in rods (twilight vision)
Reactome R-DRE-2453902; GO: retinoid metabolic process (GO:0001523)

Parent pathway: Visual phototransduction

Evidence (PubMed): 16688755, 20188572, 21350678, 22074927